GMP biosynthesis in Amphibacillus xylanus NBRC 15112

Class: Purine metabolism. Proteins placed by automatic annotation (unreviewed entries).

Sub-pathway: GMP from XMP (L-Gln route)
Step 1 of 1: GMP synthase (glutamine-hydrolyzing) (EC 6.3.5.2). Genes: guaA (AXY_03930, K0IVS3)
  XMP + L-glutamine + ATP + H2O = GMP + L-glutamate + AMP + diphosphate + 2 H(+) [RHEA:11680]
